# Aldosterone synthesis and secretion - Bubalus kerabau (carabao)
KEGG pathway bke04925
Organism: Bubalus kerabau (carabao) (Eukaryotes > Animals > Mammals > Artiodactyla)
The steps and any description are KEGG's general ones. This genome's genes are matched to them by orthology.
Only part of this genome's gene assignments is listed here.
Class: Organismal Systems > Endocrine system

## Interactions and regulation (reference wiring, genes placed by orthology)
Key: -> activation, -| inhibition, => induced expression, =| repressed expression, --- binding, -+- dissociation, ..> indirect effect, -/- lost interaction, ... state change.
AGT -> AGTR1
AGTR1 -> GNA11/129650163 [GNAQ]
GNA11/129650163 [GNAQ] -> PLCB2 group (PLCB2, PLCB1, PLCB4, PLCB3)
PLCB2 group -> D-myo-Inositol 1,4,5-trisphosphate; Diacylglycerol
PLCB2 group -| KCNK3/KCNK9 (indirect effect)
D-myo-Inositol 1,4,5-trisphosphate -> ITPR1/ITPR2
Diacylglycerol -> PRKCA group (PRKCA, PRKCB, PRKCG, PRKCE)
Calcium cation -> CALML4 group (CALML4, CALM1, CALM2, CALM3, CALML6, 129624944 [CALM], 129655388 [CALM], 129659033 [CALM])
CALML4 group -> CAMK1D group (CAMK1D, CAMK1, CAMK1G, CAMK2G, CAMK2A, CAMK2D, CAMK2B)
CAMK1D group -> the complex of ATF1 + CREB1 group (CREB1, ATF2, ATF4, CREB3L1, CREB3L3, CREB3, CREB3L4, CREB3L2, CREB5, ATF6B, 129630924 [ATF4]) (phosphorylation)
NR4A2 => STAR
NR4A1 => STAR
CREB1 group => STAR
POMC is linked to MC2R (relation type not given)
NPPA -> NPR1
NPR1 -> 3',5'-Cyclic GMP
3',5'-Cyclic GMP -> PDE2A
ADCY1 group (ADCY1, ADCY2, ADCY3, ADCY4, ADCY5, ADCY6, ADCY7, ADCY8, ADCY9) -> 3',5'-Cyclic AMP
3',5'-Cyclic AMP -> PRKACA/PRKACB
PRKACA/PRKACB -> the complex of ATF1 + CREB1 group (phosphorylation)

## Genes
129656078: 3beta-hydroxy-Delta5-steroid dehydrogenase / steroid Delta-isomerase [K00070; EC 1.1.1.145, 5.3.3.1]
129634291: cholesterol monooxygenase (side-chain-cleaving) [K00498; EC 1.14.15.6]
129645771: steroid 21-monooxygenase [K00513; EC 1.14.14.16]
ATP1B4 (129638563): sodium/potassium-transporting ATPase subunit beta [K01540]
ATP1B3 (129644099): sodium/potassium-transporting ATPase subunit beta [K01540]
ATP1B2 (129651323): sodium/potassium-transporting ATPase subunit beta [K01540]
ATP1B1 (129652991): sodium/potassium-transporting ATPase subunit beta [K01540]
CALML4 (129620953): calmodulin [K02183]
CALM1 (129621912): calmodulin [K02183]
CALM2 (129623033): calmodulin [K02183]
129624944: calmodulin [K02183]
CALM3 (129630915): calmodulin [K02183]
CALML6 (129654293): calmodulin [K02183]
129655388: calmodulin [K02183]
129659033: calmodulin [K02183]
PRKCA (129648527): classical protein kinase C alpha type [K02677; EC 2.7.11.13]
AGTR1 (129644062): angiotensin II receptor type 1 [K04166]
MC2R (129635923): melanocortin 2 receptor [K04200]
PRKACA (129624783): protein kinase A [K04345; EC 2.7.11.11]
PRKACB (129655220): protein kinase A [K04345; EC 2.7.11.11]
129630924: cyclic AMP-dependent transcription factor ATF-4 [K04374]
ATF4 (129642326): cyclic AMP-dependent transcription factor ATF-4 [K04374]
ATF2 (129646261): cyclic AMP-dependent transcription factor ATF-2 [K04450]
NR4A1 (129654308): nuclear receptor subfamily 4 group A member 1 [K04465]
CAMK2G (129620295): calcium/calmodulin-dependent protein kinase (CaM kinase) II [K04515; EC 2.7.11.17]
CAMK2A (129635498): calcium/calmodulin-dependent protein kinase (CaM kinase) II [K04515; EC 2.7.11.17]
CAMK2D (129657636): calcium/calmodulin-dependent protein kinase (CaM kinase) II [K04515; EC 2.7.11.17]
CAMK2B (129659392): calcium/calmodulin-dependent protein kinase (CaM kinase) II [K04515; EC 2.7.11.17]
129650163: guanine nucleotide-binding protein G(q) subunit alpha [K04634]
GNA11 (129627878): guanine nucleotide-binding protein subunit alpha-11 [K04635]
CACNA1C (129643327): voltage-dependent calcium channel L type alpha-1C [K04850]
CACNA1D (129635052): voltage-dependent calcium channel L type alpha-1D [K04851]
CACNA1F (129640370): voltage-dependent calcium channel L type alpha-1F [K04853]
CACNA1G (129651290): voltage-dependent calcium channel T type alpha-1G [K04854]
CACNA1H (129637469): voltage-dependent calcium channel T type alpha-1H [K04855]
CACNA1I (129644759): voltage-dependent calcium channel T type alpha-1I [K04856]
CACNA1S (129653463): voltage-dependent calcium channel L type alpha-1S [K04857]
KCNK3 (129622501): potassium channel subfamily K member 3 [K04914]
KCNK9 (129627172): potassium channel subfamily K member 9 [K04919]
ITPR1 (129634755): inositol 1,4,5-triphosphate receptor type 1 [K04958]
ITPR2 (129646366): inositol 1,4,5-triphosphate receptor type 2 [K04959]
KCNJ5 (129654168): potassium inwardly-rectifying channel subfamily J member 5 [K04999]
POMC (129622509): proopiomelanocortin [K05228]
ATP2B2 (129634753): P-type Ca2+ transporter type 2B [K05850; EC 7.2.2.10]
ATP2B3 (129638539): P-type Ca2+ transporter type 2B [K05850; EC 7.2.2.10]
ATP2B4 (129652751): P-type Ca2+ transporter type 2B [K05850; EC 7.2.2.10]
ATP2B1 (129655427): P-type Ca2+ transporter type 2B [K05850; EC 7.2.2.10]
PLCB2 (129621219): phosphatidylinositol phospholipase C, beta [K05858; EC 3.1.4.11]
PLCB1 (129625261): phosphatidylinositol phospholipase C, beta [K05858; EC 3.1.4.11]
PLCB4 (129625265): phosphatidylinositol phospholipase C, beta [K05858; EC 3.1.4.11]
PLCB3 (129652380): phosphatidylinositol phospholipase C, beta [K05858; EC 3.1.4.11]
CREB1 (129646699): cyclic AMP-responsive element-binding protein 1 [K05870]
LIPE (129630847): hormone-sensitive lipase [K07188; EC 3.1.1.79]
ADCY1 (129659379): adenylate cyclase 1 [K08041; EC 4.6.1.1]
ADCY2 (129633165): adenylate cyclase 2 [K08042; EC 4.6.1.1]
ADCY3 (129623391): adenylate cyclase 3 [K08043; EC 4.6.1.1]
ADCY4 (129621022): adenylate cyclase 4 [K08044; EC 4.6.1.1]
ADCY5 (129643624): adenylate cyclase 5 [K08045; EC 4.6.1.1]
ADCY6 (129653060): adenylate cyclase 6 [K08046; EC 4.6.1.1]
ADCY7 (129632329): adenylate cyclase 7 [K08047; EC 4.6.1.1]
ADCY8 (129626579): adenylate cyclase 8 [K08048; EC 4.6.1.1]
ADCY9 (129638001): adenylate cyclase 9 [K08049; EC 4.6.1.1]
NR4A2 (129646414): nuclear receptor subfamily 4 group A member 2 [K08558]
CAMK1D (129625369): calcium/calmodulin-dependent protein kinase I [K08794; EC 2.7.11.17]
CAMK1 (129635239): calcium/calmodulin-dependent protein kinase I [K08794; EC 2.7.11.17]
CAMK1G (129654088): calcium/calmodulin-dependent protein kinase I [K08794; EC 2.7.11.17]
CREB5 (129659281): cyclic AMP-responsive element-binding protein 5 [K09047]
CREB3L1 (129627625): cyclic AMP-responsive element-binding protein 3 [K09048]
CREB3L3 (129642077): cyclic AMP-responsive element-binding protein 3 [K09048]
CREB3 (129650223): cyclic AMP-responsive element-binding protein 3 [K09048]
CREB3L4 (129654705): cyclic AMP-responsive element-binding protein 3 [K09048]
CREB3L2 (129659554): cyclic AMP-responsive element-binding protein 3 [K09048]
ATF6B (129645770): cyclic AMP-dependent transcription factor ATF-6 beta [K09049]
ATF1 (129653733): activating transcription factor 1 [K09053]
AGT (129622197): angiotensinogen [K09821]
NPR1 (129654714): atrial natriuretic peptide receptor 1 [K12323; EC 4.6.1.2]
NPPA (129653988): natriuretic peptide A [K12334]
SCARB1 (129629853): scavenger receptor class B, member 1 [K13885]
129630115: calcium release-activated calcium channel protein 1 [K16056]
STAR (129643006): steroidogenic acute regulatory protein, mitochondrial [K16931]
PRKCE (129623007): novel protein kinase C epsilon type [K18050; EC 2.7.11.13]
PDE2A (129629172): cGMP-dependent 3',5'-cyclic phosphodiesterase [K18283; EC 3.1.4.17]
PRKCB (129637479): classical protein kinase C beta type [K19662; EC 2.7.11.13]
PRKCG (129630740): classical protein kinase C gamma type [K19663; EC 2.7.11.13]
